Tetrahydrobiopterin biosynthesis in Clunio marinus

Class: Cofactor biosynthesis. Proteins placed by automatic annotation (unreviewed entries).

Other members. Genes: CLUMA_CG007654 (A0A1J1I5E0)
